L-serine biosynthesis in Terriglobus albidus

Class: Amino-acid biosynthesis. Proteins placed by automatic annotation (unreviewed entries).

Sub-pathway: L-serine from 3-phospho-D-glycerate
Step 1 of 3: phosphoglycerate dehydrogenase (EC 1.1.1.95); 2-oxoglutarate reductase (EC 1.1.1.399). Genes: FTW19_04915 (A0A5B9E6G7)
  (2R)-3-phosphoglycerate + NAD(+) = 3-phosphooxypyruvate + NADH + H(+) [RHEA:12641]
  (R)-2-hydroxyglutarate + NAD(+) = 2-oxoglutarate + NADH + H(+) [RHEA:49612]
